Flower development

Organism: Citrullus lanatus
Source: Plant Reactome R-CLA-9609102; GO: flower development (GO:0009908)

Inferred computationally, by protein orthology, from the curated rice pathway; names of forms and residue numbers follow that pathway's proteins.

Parent pathway: Reproductive structure development

Steps (the source gives no order; links and order are inferred where one step's product is used by another):

(1) Formation of Hd3a:14-3-3protein heterotetramer
2 Cla022108 + 2 Cla009504 -> Hd3a:GF14C heterotetramer
Compartment: cytosol
Where:
  Hd3a:GF14C heterotetramer = complex of 2 Cla022108, 2 Cla009504
Followed by: step 2

(2) Translocation of Hd3a:14-3-3 protein heterotetramer
Hd3a:GF14C heterotetramer -> Hd3a:GF14C heterotetramer
Compartment: cytosol

(3) Formation of MADS14:MADS15 heterodimer
2 Homologues of MADS15 -> MADS14:MADS15 heterodimer
Compartment: nucleoplasm
Where:
  Homologues of MADS15 = any of Cla018545, Cla010813, Cla022036, Cla018544
  MADS14:MADS15 heterodimer = complex of 2 Homologues of MADS15

(4) Formation of MADS1:MADS58 heterodimer
Homologues of MADS3 + Homologues of MADS15 -> MADS1:MADS3 heterodimer
Compartment: nucleoplasm
Where:
  Homologues of MADS3 = any of Cla019630, Cla009725
  MADS1:MADS3 heterodimer = complex of Homologues of MADS15, Homologues of MADS3

(5) Formation of MADS1:MADS13 heterodimer
Homologues of MADS3 + Homologues of MADS15 -> MADS1:MADS3 heterodimer
Compartment: nucleoplasm

(6) Formation of MADS1:MADS3 heterodimer
Homologues of MADS3 + Homologues of MADS15 -> MADS1:MADS3 heterodimer
Compartment: nucleoplasm

Participating genes (8): Cla009504, Cla009725, Cla010813, Cla018544, Cla018545, Cla019630, Cla022036, Cla022108